# Epstein-Barr virus infection - Microcebus murinus (gray mouse lemur)
KEGG pathway mmur05169
Organism: Microcebus murinus (gray mouse lemur) (Eukaryotes > Animals > Mammals > Primates)
Derived from the reference map by orthology, which does not show that the pathway is active here.
Class: Human Diseases > Infectious disease: viral

Interactions and regulation (reference wiring, genes placed by orthology):
TLR2 activates MYD88.
MYD88 activates IRAK4/IRAK1.
IRAK4/IRAK1 activates TAB1/TAB2.
NFKB1/RELA dissociates from NFKBIB/NFKBIA/NFKBIE.
NFKB1/RELA induces expression of TNF and IL6.
FAS activates FADD.
FADD activates CASP8.
CASP8 activates CASP3/105880624 [CASP3] and BID.
BID activates BAX/BAK1.
BAX/BAK1 indirectly activates CYCS/105876468 [CYC]/105883029 [CYC].
CYCS/105876468 [CYC]/105883029 [CYC] activates APAF1.
APAF1 activates CASP9.
CASP9 activates CASP3/105880624 [CASP3].
EIF2AK2 activates FADD.
RIGI activates MAVS.
MAVS activates the complex of TRAF6 + MAP3K7 + TAB1/TAB2 and TRAF3/105859313 [TRAF3].
The complex of TRAF6 + MAP3K7 + TAB1/TAB2 activates CHUK group (CHUK, IKBKB, IKBKG, 105867131 [IKBKA]) by phosphorylation.
CHUK group phosphorylates NFKBIB/NFKBIA/NFKBIE.
TRAF3/105859313 [TRAF3] activates the complex of TBK1 + IKBKE.
The complex of TBK1 + IKBKE activates IRF7 and IRF3 by phosphorylation.
IRF3 induces expression of 105874211 [IFNA] group (105874211 [IFNA], 105874212 [IFNA], 105874214 [IFNA], 105874217 [IFNA]) and IFNB1.
IRF7 induces expression of 105874211 [IFNA] group and IFNB1.
IFNB1 group (IFNB1, 105874211 [IFNA], 105874212 [IFNA], 105874214 [IFNA], 105874217 [IFNA]) activates IFNAR1/IFNAR2.
IFNAR1/IFNAR2 activates JAK1 and TYK2.
JAK1 activates the complex of STAT1 + STAT2 + IRF9.
The complex of STAT1 + STAT2 + IRF9 induces expression of EIF2AK2, OAS3/OAS2/OAS1, IRF7, CXCL10 and ISG15.
TYK2 activates the complex of STAT1 + STAT2 + IRF9.
The complex of TAP1/TAP2 + TAPBP binds the complex of PDIA3 + CALR/105877546 [CALR].
The complex of PDIA3 + CALR/105877546 [CALR] binds 105855949 [MHC1] group (105855949 [MHC1], 105855951 [MHC1], 105858107 [MHC1], 105870762 [MHC1], 105870764 [MHC1], 105870765 [MHC1], 105870766 [MHC1], 105870767 [MHC1]).
105855949 [MHC1] group binds B2M.
The complex of SIN3A + SAP30L/SAP30 + CIRSR + NCOR2 + HDAC2/HDAC1 inhibits RBPJ/RBPJL.
RBPJ/RBPJL induces expression of CR2, HES1, FCER2, RUNX3 and MYC.
USP7 activates TP53.
TP53 induces expression of CDKN1A, GADD45A/GADD45B/GADD45G, BAX, BAK1, DDB2 and POLK.
TRAF3/TRAF5/105859313 [TRAF3] indirectly activates PIK3CA group (PIK3CA, PIK3CB, PIK3CD, PIK3R2, PIK3R3, PIK3R1) and MAP3K14.
MAP3K14 activates CHUK/105867131 [IKBKA] by phosphorylation.
CHUK/105867131 [IKBKA] activates RELB/NFKB2 by phosphorylation.
RELB/NFKB2 induces expression of FCER2, ENTPD1/ENTPD3/ENTPD8, CD40, CD44, ITGAL, CD58, ICAM1, VIM, TNFAIP3 and BCL2.
PIK3CA group activates Phosphatidylinositol-3,4,5-trisphosphate.
Phosphatidylinositol-3,4,5-trisphosphate activates AKT1/AKT3/AKT2.
NFKB1/RELA induces expression of FCER2, ENTPD1/ENTPD3/ENTPD8, CD40, CD44, ITGAL, CD58, ICAM1, VIM, TNFAIP3 and BCL2.
MDM2 inhibits TP53 by ubiquitination.
TRADD indirectly activates MAP3K14.
TRADD activates the complex of TRAF6 + TAB1/TAB2 + MAP3K7 and the complex of TRAF2 + RIPK1.
The complex of TRAF2 + RIPK1 activates MAP2K3/MAP2K6.
MAP2K3/MAP2K6 activates MAPK13 group (MAPK13, MAPK14, MAPK11, MAPK12) by phosphorylation.
MAPK13 group activates JUN by phosphorylation.
JUN induces expression of FCER2, ENTPD1/ENTPD3/ENTPD8, CD40, CD44, ITGAL, CD58, ICAM1, VIM, TNFAIP3 and BCL2.
MAP3K7 activates CHUK group and MAP2K4/MAP2K7 by phosphorylation.
MAP2K4/MAP2K7 activates MAPK8/MAPK10/MAPK9 by phosphorylation.
MAPK8/MAPK10/MAPK9 activates JUN by phosphorylation.
NEDD4 inhibits LYN and SYK by ubiquitination.
SYK activates PIK3CA group.
PIK3CA group activates RAC1.
LYN activates PIK3CA group.
JAK3 activates the complex of STAT1 + STAT3.
SKP2 inhibits CDKN1B by ubiquitination.
CDKN1B inhibits the complex of CDK4/CDK6 + CCND1/CCND2/CCND3 and the complex of CDK2 + CCNA1 group (CCNA1, CCNA2, CCNE2, CCNE1).
The complex of CDK2 + CCNA1 group phosphorylates RB1.
RB1 dissociates from E2F1/E2F2/E2F3.
The complex of CDK4/CDK6 + CCND1/CCND2/CCND3 phosphorylates RB1.
CDKN1A inhibits the complex of CDK4/CDK6 + CCND1/CCND2/CCND3 and the complex of CDK2 + CCNA1 group.
SKP2 activates RB1 by ubiquitination.
105862892 [IGH]/105883149 [IGH] activates LYN and SYK.
SYK activates the complex of BTK + BLNK.
SYK indirectly activates SYK.
The complex of BTK + BLNK activates PLCG2.
PLCG2 activates D-myo-Inositol 1,4,5-trisphosphate.
LYN activates the complex of BTK + BLNK.
LYN indirectly activates LYN.

Genes:
PIK3CA (105855821): phosphatidylinositol 4,5-bisphosphate 3-kinase catalytic subunit alpha isoform isoform X1 [K00922; EC 2.7.1.153]
PIK3CB (105862660): phosphatidylinositol 4,5-bisphosphate 3-kinase catalytic subunit beta isoform isoform X1 [K00922; EC 2.7.1.153]
PIK3CD (105886063): phosphatidylinositol 4,5-bisphosphate 3-kinase catalytic subunit delta isoform isoform X1 [K00922; EC 2.7.1.153]
ENTPD1 (105872734): ectonucleoside triphosphate diphosphohydrolase 1 isoform X1 [K01510; EC 3.6.1.5]
ENTPD3 (105874405): ectonucleoside triphosphate diphosphohydrolase 3 [K01510; EC 3.6.1.5]
ENTPD8 (105882244): ectonucleoside triphosphate diphosphohydrolase 8 isoform X1 [K01510; EC 3.6.1.5]
APAF1 (105883940): apoptotic protease-activating factor 1 [K02084]
CDK4 (105877995): cyclin-dependent kinase 4 [K02089; EC 2.7.11.22]
CDK6 (105879410): cyclin-dependent kinase 6 [K02091; EC 2.7.11.22]
BAX (105865602): apoptosis regulator BAX isoform X2 [K02159]
BCL2 (105876728): apoptosis regulator Bcl-2 [K02161]
105880624: caspase 3 [K02187; EC 3.4.22.56]
CASP3 (105882502): caspase-3 isoform X2 [K02187; EC 3.4.22.56]
CDK2 (105864946): cyclin-dependent kinase 2 isoform X1 [K02206; EC 2.7.11.22]
FADD (105867530): FAS-associated death domain protein [K02373]
NFKB1 (105874819): nuclear factor NF-kappa-B p105 subunit isoform X1 [K02580]
NFKBIB (105876808): NF-kappa-B inhibitor beta [K02581]
PIK3R2 (105855026): phosphatidylinositol 3-kinase regulatory subunit beta [K02649]
PIK3R3 (105877483): phosphatidylinositol 3-kinase regulatory subunit gamma isoform X1 [K02649]
PIK3R1 (105881219): phosphatidylinositol 3-kinase regulatory subunit alpha isoform X1 [K02649]
RIPK1 (105873484): receptor-interacting serine/threonine-protein kinase 1 [K02861; EC 2.7.11.1]
PSMD2 (105855762): 26S proteasome non-ATPase regulatory subunit 2 [K03028]
PSMD4 (105873023): 26S proteasome non-ATPase regulatory subunit 4 isoform X1 [K03029]
PSMD14 (105855038): 26S proteasome non-ATPase regulatory subunit 14 [K03030]
PSMD8 (105876832): 26S proteasome non-ATPase regulatory subunit 8 [K03031]
PSMD1 (105862831): 26S proteasome non-ATPase regulatory subunit 1 [K03032]
PSMD3 (105872092): 26S proteasome non-ATPase regulatory subunit 3 [K03033]
PSMD12 (105861630): LOW QUALITY PROTEIN: 26S proteasome non-ATPase regulatory subunit 12 [K03035]
PSMD11 (105855223): 26S proteasome non-ATPase regulatory subunit 11 [K03036]
PSMD6 (105874262): 26S proteasome regulatory subunit N7 [K03037]
109730163: 26S proteasome regulatory subunit N7 [K03037]
PSMD7 (105858950): 26S proteasome non-ATPase regulatory subunit 7 [K03038]
PSMD13 (105874077): 26S proteasome non-ATPase regulatory subunit 13 [K03039]
PSMC2 (105861556): 26S protease regulatory subunit 7 [K03061]
PSMC1 (105876295): 26S protease regulatory subunit 4 [K03062]
PSMC4 (105876779): 26S protease regulatory subunit 6B [K03063]
PSMC6 (105867669): 26S protease regulatory subunit 10B [K03064]
PSMC3 (105884689): 26S protease regulatory subunit 6A [K03065]
PSMC5 (105861623): 26S protease regulatory subunit 8 isoform X1 [K03066]
TNF (105858137): tumor necrosis factor isoform X1 [K03156]
CD40 (105859308): tumor necrosis factor receptor superfamily member 5 isoform X1 [K03160]
TRADD (105859037): tumor necrosis factor receptor type 1-associated DEATH domain protein [K03171]
TRAF2 (105882282): TNF receptor-associated factor 2 isoform X1 [K03173; EC 2.3.2.27]
105859313: TNF receptor-associated factor 3 [K03174]
TRAF3 (105861087): TNF receptor-associated factor 3 isoform X1 [K03174]
TRAF6 (105856828): TNF receptor-associated factor 6 isoform X1 [K03175; EC 2.3.2.27]
POLK (105881857): DNA polymerase kappa isoform X1 [K03511; EC 2.7.7.7]
SKP2 (105855459): S-phase kinase-associated protein 2 isoform X1 [K03875]
CR2 (105868169): complement receptor type 2 [K04012]
MYC (105882748): myc proto-oncogene protein isoform X1 [K04377]
FAS (105871657): tumor necrosis factor receptor superfamily member 6 [K04390]
RAC1 (105868254): ras-related C3 botulinum toxin substrate 1 isoform X1 [K04392]
CASP8 (105856959): caspase-8 [K04398; EC 3.4.22.61]
CASP9 (105870442): caspase-9 [K04399; EC 3.4.22.62]
GADD45A (105872856): growth arrest and DNA damage-inducible protein GADD45 alpha [K04402]
GADD45B (105873984): growth arrest and DNA damage-inducible protein GADD45 beta [K04402]
GADD45G (105876174): growth arrest and DNA damage-inducible protein GADD45 gamma [K04402]
TAB1 (105858508): TGF-beta-activated kinase 1 and MAP3K7-binding protein 1 [K04403]
TAB2 (105868645): TGF-beta-activated kinase 1 and MAP3K7-binding protein 2 [K04404]
MAP3K7 (105863624): mitogen-activated protein kinase kinase kinase 7 isoform X1 [K04427; EC 2.7.11.25]
MAP2K4 (105878202): dual specificity mitogen-activated protein kinase kinase 4 isoform X1 [K04430; EC 2.7.12.2]
MAP2K7 (105885655): dual specificity mitogen-activated protein kinase kinase 7 isoform X1 [K04431; EC 2.7.12.2]
MAP2K3 (105856318): dual specificity mitogen-activated protein kinase kinase 3 [K04432; EC 2.7.12.2]
MAP2K6 (105861678): dual specificity mitogen-activated protein kinase kinase 6 isoform X1 [K04433; EC 2.7.12.2]
MAPK8 (105860097): mitogen-activated protein kinase 8 isoform X1 [K04440; EC 2.7.11.24]
MAPK10 (105864291): mitogen-activated protein kinase 8/9/10 (c-Jun N-terminal kinase) [K04440; EC 2.7.11.24]
MAPK9 (105865754): mitogen-activated protein kinase 9 isoform X1 [K04440; EC 2.7.11.24]
MAPK10 (105874790): mitogen-activated protein kinase 10 isoform X1 [K04440; EC 2.7.11.24]
MAPK13 (105861389): mitogen-activated protein kinase 13 [K04441; EC 2.7.11.24]
MAPK14 (105861390): mitogen-activated protein kinase 14 isoform X1 [K04441; EC 2.7.11.24]
MAPK11 (105885016): mitogen-activated protein kinase 11 isoform X1 [K04441; EC 2.7.11.24]
MAPK12 (105885017): mitogen-activated protein kinase 12 [K04441; EC 2.7.11.24]
JUN (105882585): transcription factor AP-1 [K04448]
TP53 (105877486): cellular tumor antigen p53 [K04451]
AKT1 (105861093): RAC-alpha serine/threonine-protein kinase isoform X1 [K04456; EC 2.7.11.1]
AKT3 (105863738): RAC-gamma serine/threonine-protein kinase isoform X1 [K04456; EC 2.7.11.1]
AKT2 (105876768): RAC-beta serine/threonine-protein kinase isoform X1 [K04456; EC 2.7.11.1]
MAP3K14 (105883589): mitogen-activated protein kinase kinase kinase 14 [K04466; EC 2.7.11.25]
105867131: inhibitor of nuclear factor kappa-B kinase subunit alpha [K04467; EC 2.7.11.10]
CHUK (105873508): LOW QUALITY PROTEIN: inhibitor of nuclear factor kappa-B kinase subunit alpha [K04467; EC 2.7.11.10]
NFKB2 (105874199): nuclear factor NF-kappa-B p100 subunit isoform X1 [K04469]
CCND1 (105867511): G1/S-specific cyclin-D1 [K04503]
STAT3 (105859419): signal transducer and activator of transcription 3 isoform X1 [K04692]
IRF9 (105866586): interferon regulatory factor 9 isoform X2 [K04693]
BID (105861876): BH3-interacting domain death agonist isoform X1 [K04726]
MYD88 (105866806): myeloid differentiation primary response protein MyD88 [K04729]
IRAK1 (105867330): interleukin-1 receptor-associated kinase 1 isoform X1 [K04730; EC 2.7.11.1]
IRAK4 (105861650): interleukin-1 receptor-associated kinase 4 isoform X1 [K04733; EC 2.7.11.1]
NFKBIA (105855502): NF-kappa-B inhibitor alpha [K04734]
RELA (105878531): transcription factor p65 isoform X1 [K04735]
IFNAR1 (105861517): interferon alpha/beta receptor 1 [K05130]
IFNAR2 (105880106): interferon alpha/beta receptor 2 isoform X1 [K05131]
IL6 (105875882): interleukin-6 [K05405]
TBK1 (105880966): serine/threonine-protein kinase TBK1 isoform X1 [K05410; EC 2.7.11.10]
IRF3 (105865644): interferon regulatory factor 3 isoform X1 [K05411]
105874211: interferon alpha-10-like [K05414]
105874212: interferon alpha-10-like [K05414]
105874214: interferon alpha-4-like [K05414]
105874217: interferon alpha-10-like [K05414]
IFNB1 (105874210): interferon beta [K05415]
TAP1 (105886022): antigen peptide transporter 1 isoform X1 [K05653; EC 7.4.2.14]
TAP2 (105886025): antigen peptide transporter 2 [K05654; EC 7.4.2.14]
ITGAL (105871080): integrin alpha-L isoform X1 [K05718]
LYN (105876398): tyrosine-protein kinase Lyn isoform X1 [K05854; EC 2.7.10.2]
SYK (105876181): tyrosine-protein kinase SYK isoform X1 [K05855; EC 2.7.10.2]
PLCG2 (105859475): 1-phosphatidylinositol 4,5-bisphosphate phosphodiesterase gamma-2 [K05859; EC 3.1.4.11]
NFKBIE (105859539): NF-kappa-B inhibitor epsilon [K05872]
RBPJ (105865767): recombining binding protein suppressor of hairless isoform X1 [K06053]
RBPJL (105879842): recombining binding protein suppressor of hairless-like protein [K06053]
HES1 (105879778): transcription factor HES-1 [K06054]
SNW1 (105859367): SNW domain-containing protein 1 [K06063]
NCOR2 (105880854): nuclear receptor co-repressor 2 [K06065]
CIRSR (105865057): CBF1 interacting corepressor [K06066]
HDAC2 (105864982): LOW QUALITY PROTEIN: histone deacetylase 2 [K06067; EC 3.5.1.98]
HDAC1 (105871810): histone deacetylase 1 isoform X1 [K06067; EC 3.5.1.98]
CD44 (105866198): CD44 antigen [K06256]
CD3D (105876053): T-cell surface glycoprotein CD3 delta chain [K06450]
CD3E (105876056): T-cell surface glycoprotein CD3 epsilon chain [K06451]
CD3G (105876052): T-cell surface glycoprotein CD3 gamma chain [K06452]
CD247 (105881893): CD3Z antigen, zeta polypeptide [K06453]
CD19 (105868284): B-lymphocyte antigen CD19 [K06465]
FCER2 (105885452): low affinity immunoglobulin epsilon Fc receptor [K06468]
ICAM1 (105885597): intercellular adhesion molecule 1 [K06490]
CD58 (105869765): CD58 antigen [K06492]
RB1 (105855966): retinoblastoma-associated protein isoform X1 [K06618]
E2F3 (105865199): transcription factor E2F3 isoform X1 [K06620]
CDKN1B (105876702): cyclin-dependent kinase inhibitor 1B [K06624]
CDKN1A (105861439): cyclin-dependent kinase inhibitor 1 [K06625]
CCNE2 (105875662): G1/S-specific cyclin-E2 isoform X1 [K06626]
CCNE1 (105877006): G1/S-specific cyclin-E1 [K06626]
CCNA1 (105862090): cyclin-A1 [K06627]
CCNA2 (105882110): cyclin-A2 [K06627]
MDM2 (105884627): LOW QUALITY PROTEIN: E3 ubiquitin-protein ligase Mdm2 [K06643; EC 2.3.2.27]
ADRM1 (105875718): proteasomal ubiquitin receptor ADRM1 isoform X1 [K06691]
105855949: MHC class I antigen [K06751]
105855951: MHC class I antigen [K06751]
105858107: MHC class I antigen [K06751]
105870762: MHC class I antigen [K06751]
105870764: MHC class I antigen [K06751]
105870765: MHC class I antigen [K06751]
105870766: MHC class I antigen [K06751]
105870767: MHC class I antigen [K06751]
105869751: MHC class II antigen [K06752]
105869752: MHC class II antigen [K06752]
105869753: MHC class II antigen [K06752]
105872012: MHC class II antigen [K06752]
105876782: MHC class II antigen [K06752]
105876793: MHC class II antigen [K06752]
105886004: MHC class II antigen [K06752]
105886005: MHC class II antigen [K06752]
105886009: MHC class II antigen [K06752]
105886010: MHC class II antigen [K06752]
105886015: MHC class II antigen [K06752]
105886026: MHC class II antigen [K06752]
105886027: MHC class II antigen [K06752]
105862892: uncharacterized protein LOC105862892 [K06856]
105883149: uncharacterized protein LOC105883149 [K06856]
IKBKB (105878144): inhibitor of nuclear factor kappa-B kinase subunit beta isoform X1 [K07209; EC 2.7.11.10]
IKBKG (105867816): NF-kappa-B essential modulator isoform X1 [K07210]
IKBKE (105868963): inhibitor of nuclear factor kappa-B kinase subunit epsilon isoform X1 [K07211; EC 2.7.11.10]
BTK (105873066): tyrosine-protein kinase BTK [K07370; EC 2.7.10.2]
BLNK (105872835): B-cell linker protein [K07371]
VIM (105865304): vimentin [K07606]
B2M (105872549): beta-2-microglobulin [K08055]
PDIA3 (105872529): protein disulfide-isomerase A3 [K08056; EC 5.3.4.1]
105877546: calreticulin-like isoform X1 [K08057]
CALR (105885495): calreticulin [K08057]
TAPBP (105886000): tapasin isoform X1 [K08058]
CYCS (105875906): cytochrome c [K08738]
105876468: cytochrome c [K08738]
105883029: cytochrome c [K08738]
RELB (105869516): LOW QUALITY PROTEIN: transcription factor RelB [K09253]
RUNX3 (105863560): runt-related transcription factor 3 [K09279]
E2F2 (105863547): transcription factor E2F2 isoform X1 [K09389]
IRF7 (105874038): interferon regulatory factor 7 isoform X1 [K09447]
TRAF5 (105880516): LOW QUALITY PROTEIN: TNF receptor-associated factor 5 [K09849]
DDB2 (105884857): DNA damage-binding protein 2 [K10140]
CCND2 (105881459): G1/S-specific cyclin-D2 [K10151]
CCND3 (105875858): G1/S-specific cyclin-D3 isoform X1 [K10152]
TLR2 (105881794): toll-like receptor 2 [K10159]
NEDD4 (105881413): E3 ubiquitin-protein ligase NEDD4 isoform X1 [K10591; EC 2.3.2.26]
105864623: T cell receptor alpha chain V region [K10784]
SEM1 (105867274): 26S proteasome complex subunit DSS1 [K10881]
JAK1 (105872820): tyrosine-protein kinase JAK1 [K11217; EC 2.7.10.2]
JAK3 (105854990): tyrosine-protein kinase JAK3 [K11218; EC 2.7.10.2]
TYK2 (105885592): non-receptor tyrosine-protein kinase TYK2 isoform X1 [K11219; EC 2.7.10.2]
STAT1 (105877906): signal transducer and activator of transcription 1-alpha/beta [K11220]
STAT2 (105865362): signal transducer and activator of transcription 2 [K11221]
SIN3A (105854832): paired amphipathic helix protein Sin3a [K11644]
USP7 (105882650): ubiquitin carboxyl-terminal hydrolase 7 [K11838; EC 3.4.19.12]
TNFAIP3 (105862062): tumor necrosis factor alpha-induced protein 3 [K11859; EC 3.4.19.12]
ISG15 (105877689): ubiquitin-like protein ISG15 [K12159]
RIGI (105871184): probable ATP-dependent RNA helicase DDX58 isoform X1 [K12646; EC 5.6.2.6]
MAVS (105866005): mitochondrial antiviral-signaling protein isoform X1 [K12648]
CXCL10 (105859978): C-X-C motif chemokine 10 [K12671]
BAK1 (105861442): bcl-2 homologous antagonist/killer isoform X1 [K14021]
OAS3 (105866765): 2'-5'-oligoadenylate synthase 3 isoform X1 [K14216; EC 2.7.7.84]
OAS2 (105866766): 2'-5'-oligoadenylate synthase 2 [K14216; EC 2.7.7.84]
OAS1 (105866767): 2'-5'-oligoadenylate synthase 1 isoform X1 [K14216; EC 2.7.7.84]
EIF2AK2 (105884498): interferon-induced, double-stranded RNA-activated protein kinase isoform X1 [K16195; EC 2.7.11.1]
BCL2L11 (105859170): bcl-2-like protein 11 isoform X1 [K16341]
E2F1 (105866012): transcription factor E2F1 [K17454]
SAP30L (105866258): histone deacetylase complex subunit SAP30 [K19202]
SAP30 (105874645): histone deacetylase complex subunit SAP30 [K19202]
TAPBPL (105869067): tapasin-related protein [K28445]
